A KEGG organism pathway
Organism: Corynebacterium massiliense (Prokaryotes > Bacteria > Actinomycetota > Corynebacterium)
Genes are placed on KEGG's reference pathway by orthology. The organism may not use every step.

[Reaction sequence 1]
(1) Acetyl-CoA + Oxaloacetate <=> Citrate. Citrate + CoA <=> Acetyl-CoA + H2O + Oxaloacetate (R00351, EC 2.3.3.1). Catalysed by citrate synthase: gltA2 (CMASS_03145).
(2) Citrate <=> Isocitrate. Citrate <=> cis-Aconitate + H2O (R01325, EC 4.2.1.3). Catalysed by aconitate hydratase: acn (CMASS_05470). Then: Isocitrate <=> cis-Aconitate + H2O (R01900, EC 4.2.1.3). Catalysed by aconitate hydratase: acn. Alternatively: Citrate <=> Isocitrate (R01324, EC 4.2.1.3). Catalysed by aconitate hydratase: acn.
(3) Isocitrate => 2-Oxoglutarate. Isocitrate + NADP+ <=> Oxalosuccinate + NADPH + H+ (R01899, EC 1.1.1.42). Catalysed by isocitrate dehydrogenase: icd (CMASS_02250). Then: Oxalosuccinate <=> 2-Oxoglutarate + CO2 (R00268, EC 1.1.1.42). Catalysed by isocitrate dehydrogenase: icd. Alternatively: Isocitrate + NADP+ <=> 2-Oxoglutarate + CO2 + NADPH + H+ (R00267, EC 1.1.1.42). Catalysed by isocitrate dehydrogenase: icd.
(4) 2-Oxoglutarate + Enzyme N6-(lipoyl)lysine => [Dihydrolipoyllysine-residue succinyltransferase] S-succinyldihydrolipoyllysine. 2-Oxoglutarate + Thiamin diphosphate <=> 3-Carboxy-1-hydroxypropyl-ThPP + CO2 (R00621, EC 1.2.4.2). Catalysed by multifunctional 2-oxoglutarate metabolism enzyme: odhA (CMASS_04140). Then: 3-Carboxy-1-hydroxypropyl-ThPP + Enzyme N6-(lipoyl)lysine <=> [Dihydrolipoyllysine-residue succinyltransferase] S-succinyldihydrolipoyllysine + Thiamin diphosphate (R03316, EC 1.2.4.2). Catalysed by multifunctional 2-oxoglutarate metabolism enzyme: odhA. Alternatively: 2-Oxoglutarate + Enzyme N6-(lipoyl)lysine <=> [Dihydrolipoyllysine-residue succinyltransferase] S-succinyldihydrolipoyllysine + CO2 (R01700, EC 1.2.4.2). Catalysed by multifunctional 2-oxoglutarate metabolism enzyme: odhA.
(5) [Dihydrolipoyllysine-residue succinyltransferase] S-succinyldihydrolipoyllysine <=> Succinyl-CoA + Enzyme N6-(dihydrolipoyl)lysine. Succinyl-CoA + Enzyme N6-(dihydrolipoyl)lysine <=> CoA + [Dihydrolipoyllysine-residue succinyltransferase] S-succinyldihydrolipoyllysine (R02570, EC 2.3.1.61). Catalysed by multifunctional 2-oxoglutarate metabolism enzyme: odhA.
(6) Enzyme N6-(dihydrolipoyl)lysine <=> Enzyme N6-(lipoyl)lysine. Enzyme N6-(dihydrolipoyl)lysine + NAD+ <=> Enzyme N6-(lipoyl)lysine + NADH + H+ (R07618, EC 1.8.1.4). Catalysed by dihydrolipoyl dehydrogenase: lpd (CMASS_01145).
(7) Succinyl-CoA <=> Succinate. Succinyl-CoA + Acetate <=> Acetyl-CoA + Succinate (R10343, EC 2.8.3.18). Catalysed by succinyl-CoA:acetate CoA-transferase: cat1 (CMASS_08590).
(8) Succinate <=> Fumarate. Quinone + Succinate <=> Hydroquinone + Fumarate (R02164, EC 1.3.5.1). Catalysed by succinate dehydrogenase flavoprotein subunit: frdA (CMASS_01160); succinate dehydrogenase iron-sulfur subunit: frdB (CMASS_01165); succinate dehydrogenase cytochrome b subunit: CMASS_01155.
(9) Fumarate <=> (S)-Malate. (S)-Malate <=> Fumarate + H2O (R01082, EC 4.2.1.2). Catalysed by fumarate hydratase, class II: fumC (CMASS_03805).
(10) (S)-Malate => Oxaloacetate. (S)-Malate + Quinone <=> Oxaloacetate + Hydroquinone (R00361, EC 1.1.5.4). Catalysed by malate dehydrogenase (quinone): mqo (CMASS_06545).

[Reaction sequence 2]
(1) Pyruvate + Thiamin diphosphate => 2-(alpha-Hydroxyethyl)thiamine diphosphate. Pyruvate + Thiamin diphosphate <=> 2-(alpha-Hydroxyethyl)thiamine diphosphate + CO2 (R00014, EC 1.2.4.1). Catalysed by pyruvate dehydrogenase E1 component: aceE (CMASS_07420).
(2) 2-(alpha-Hydroxyethyl)thiamine diphosphate + Enzyme N6-(lipoyl)lysine <=> [Dihydrolipoyllysine-residue acetyltransferase] S-acetyldihydrolipoyllysine + Thiamin diphosphate (R03270, EC 1.2.4.1). Catalysed by pyruvate dehydrogenase E1 component: aceE.
(3) [Dihydrolipoyllysine-residue acetyltransferase] S-acetyldihydrolipoyllysine <=> Acetyl-CoA + Enzyme N6-(dihydrolipoyl)lysine. Acetyl-CoA + Enzyme N6-(dihydrolipoyl)lysine <=> CoA + [Dihydrolipoyllysine-residue acetyltransferase] S-acetyldihydrolipoyllysine (R02569, EC 2.3.1.12). Catalysed by pyruvate dehydrogenase E2 component (dihydrolipoyllysine-residue acetyltransferase): aceF (CMASS_07245).
- Alternative to steps 1-3: Pyruvate => Acetyl-CoA. Pyruvate + CoA + NAD+ <=> Acetyl-CoA + CO2 + NADH + H+ (R00209, EC 1.2.1.104). Catalysed by pyruvate dehydrogenase E1 component: aceE; dihydrolipoyl dehydrogenase: lpd; pyruvate dehydrogenase E2 component (dihydrolipoyllysine-residue acetyltransferase): aceF.
(4) Enzyme N6-(dihydrolipoyl)lysine <=> Enzyme N6-(lipoyl)lysine. Reaction R07618 (lpd), as in step 6 of reaction sequence 1.

[Further reactions]
- Oxaloacetate => Phosphoenolpyruvate. GTP + Oxaloacetate <=> GDP + Phosphoenolpyruvate + CO2 (R00431, EC 4.1.1.32). Catalysed by phosphoenolpyruvate carboxykinase (GTP): pckG (CMASS_09635).
- Oxaloacetate => Phosphoenolpyruvate. ITP + Oxaloacetate <=> IDP + Phosphoenolpyruvate + CO2 (R00726, EC 4.1.1.32). Catalysed by phosphoenolpyruvate carboxykinase (GTP): pckG.
- Pyruvate => Oxaloacetate. ATP + Pyruvate + HCO3- <=> ADP + Orthophosphate + Oxaloacetate (R00344, EC 6.4.1.1). Catalysed by pyruvate carboxylase: cfiB1 (CMASS_02360).

Name of this pathway: Citrate cycle (TCA cycle) - Corynebacterium massiliense
KEGG pathway cmas00020
Class: Metabolism > Carbohydrate metabolism

[Modules complete in this genome]
- Citrate cycle, first carbon oxidation, oxaloacetate => 2-oxoglutarate (M00010)
- Citrate cycle, second carbon oxidation, 2-oxoglutarate => oxaloacetate (M00011)
- Gluconeogenesis, oxaloacetate => fructose-6P (M00003)
- Citrate cycle (TCA cycle, Krebs cycle) (M00009)
- Pyruvate oxidation, pyruvate => acetyl-CoA (M00307)
- Methylcitrate cycle (M00982)
